Organism: Limnobaculum parvum. Proteins placed by automatic annotation (unreviewed entries).

Sub-pathway: UDP-N-acetyl-alpha-D-glucosamine from N-acetyl-alpha-D-glucosamine 1-phosphate
Step 1 of 1: UDP-N-acetylglucosamine diphosphorylase (EC 2.7.7.23); glucosamine-1-phosphate N-acetyltransferase (EC 2.3.1.157). Genes: glmU (HYN51_09970, A0A2Y9U266)
  N-acetyl-alpha-D-glucosamine 1-phosphate + UTP + H(+) = UDP-N-acetyl-alpha-D-glucosamine + diphosphate [RHEA:13509]
  alpha-D-glucosamine 1-phosphate + acetyl-CoA = N-acetyl-alpha-D-glucosamine 1-phosphate + CoA + H(+) [RHEA:13725]

Pathway: UDP-N-acetyl-alpha-D-glucosamine biosynthesis (nucleotide-sugar biosynthesis) in Limnobaculum parvum.
